A KEGG organism pathway
Organism: Rhodoferax antarcticus (Prokaryotes > Bacteria > Betaproteobacteria > Rhodoferax)
Derived from the reference map by orthology, which does not show that the pathway is active here.
Only part of this genome's gene assignments is listed here.

## Reactions
L-Glutamate => gamma-L-Glutamyl-L-cysteine. ATP + L-Glutamate + L-Cysteine <=> ADP + Orthophosphate + gamma-L-Glutamyl-L-cysteine (R00894, EC 6.3.2.2). Catalysed by glutamate---cysteine ligase: RA876_17390.
Glutathione => Glutathione disulfide. Hydrogen peroxide + 2 Glutathione <=> Glutathione disulfide + 2 H2O (R00274, EC 1.11.1.9). Catalysed by glutathione peroxidase: RA876_06970.
NADP+ => NADPH. Isocitrate + NADP+ <=> 2-Oxoglutarate + CO2 + NADPH + H+ (R00267, EC 1.1.1.42). Catalysed by isocitrate dehydrogenase: RA876_08955.

Name of this pathway: Glutathione metabolism - Rhodoferax antarcticus
KEGG pathway rac00480
Class: Metabolism > Metabolism of other amino acids
